Path2Models BMID000000142767: Nitrotoluene degradation
Organism: Burkholderia phenoliruptrix BR3459a
1 reaction and 4 genes.
The model assigns no subsystems; reactions are grouped by the KEGG pathway of their KEGG reaction, so a group may be only a fragment of its pathway. Arrows are two-way because the pipeline did not curate directions.

- 2,4-Diamino-6-nitrotoluene ⇌ 2,4-Diamino-6-hydroxylaminotoluene in the intracellular. R08034 (EC 1.12.7.2, 1.12.99.6, 1.2.7.1, 1.2.7.4, 1.2.99.2, 2.1.1.245), encoded by BUPH_04010 or BUPH_04012 or BUPH_04710 or BUPH_08459.

Genes: BUPH_04010, BUPH_04012, BUPH_04710, BUPH_08459